A KEGG organism pathway
Organism: Toxoplasma gondii (Eukaryotes > Protists > Alveolates > Apicomplexans)
Projected from a reference pathway through KEGG orthologs, so not all of it need apply to this organism.

## Reactions
* 2-Aminoethylphosphonate => CMP-2-aminoethylphosphonate. CTP + 2-Aminoethylphosphonate <=> Diphosphate + CMP-2-aminoethylphosphonate (R04247, EC 2.7.7.14). Catalysed by ethanolamine-phosphate cytidylyltransferase: TGME49_310280 (7897528).
* CMP-2-aminoethylphosphonate => Diacylglyceryl-2-aminoethylphosphonate. CMP-2-aminoethylphosphonate + 1,2-Diacyl-sn-glycerol <=> CMP + Diacylglyceryl-2-aminoethylphosphonate (R04920, EC 2.7.8.1). Catalysed by ethanolaminephosphotransferase: TGME49_257510 (7894842), TGME49_261760 (7894775).
* N-Trimethyl-2-aminoethylphosphonate => CMP-N-trimethyl-2-aminoethylphosphonate. CTP + N-Trimethyl-2-aminoethylphosphonate <=> Diphosphate + CMP-N-trimethyl-2-aminoethylphosphonate (R02590, EC 2.7.7.15). Catalysed by choline-phosphate cytidylyltransferase: TGME49_216930 (7898517).

This pathway is Phosphonate and phosphinate metabolism - Toxoplasma gondii.
KEGG pathway tgo00440
Class: Metabolism > Metabolism of other amino acids
